L-methionine biosynthesis via de novo pathway in Grallaria varia

Class: Amino-acid biosynthesis. Proteins placed by automatic annotation (unreviewed entries).

Sub-pathway: L-methionine from L-homocysteine (MetH route)
Step 1 of 1: methionine synthase (EC 2.1.1.13). Genes: Mtr_0 (GRAVAR_R02455, A0A7K9A6G4)
  (6S)-5-methyl-5,6,7,8-tetrahydrofolate + L-homocysteine = (6S)-5,6,7,8-tetrahydrofolate + L-methionine [RHEA:11172]

Not placed at a step:
Other members. Genes: Bhmt (GRAVAR_R07309, A0A7K9A3Z8)
